Glycolysis in Pedococcus bigeumensis

Class: Carbohydrate degradation. Proteins placed by automatic annotation (unreviewed entries).

Sub-pathway: D-glyceraldehyde 3-phosphate and glycerone phosphate from D-glucose
Step 3 of 4: diphosphate--fructose-6-phosphate 1-phosphotransferase (EC 2.7.1.90). Genes: pfp (EAH86_15905, A0A502CQC0)
  beta-D-fructose 6-phosphate + diphosphate = beta-D-fructose 1,6-bisphosphate + phosphate + H(+) [RHEA:13613]
Step 4 of 4: fructose-bisphosphate aldolase (EC 4.1.2.13). Genes: EAH86_08900 (A0A502CW63)
  beta-D-fructose 1,6-bisphosphate = D-glyceraldehyde 3-phosphate + dihydroxyacetone phosphate [RHEA:14729]

Sub-pathway: D-glyceraldehyde 3-phosphate from glycerone phosphate
Step 1 of 1: triose-phosphate isomerase (EC 5.3.1.1). Genes: tpiA (EAH86_05505, A0A502CX92)
  D-glyceraldehyde 3-phosphate = dihydroxyacetone phosphate [RHEA:18585]

Sub-pathway: pyruvate from D-glyceraldehyde 3-phosphate
Step 2 of 5: phosphoglycerate kinase (EC 2.7.2.3). Genes: pgk (EAH86_05500, A0A502D188)
  (2R)-3-phosphoglycerate + ATP = (2R)-3-phospho-glyceroyl phosphate + ADP [RHEA:14801]
Step 3 of 5: phosphoglycerate mutase (2,3-diphosphoglycerate-dependent) (EC 5.4.2.11); phosphoglycerate mutase (2,3-diphosphoglycerate-independent) (EC 5.4.2.12). Genes: gpmA (EAH86_17955, A0A502CMU3)
  (2R)-2-phosphoglycerate = (2R)-3-phosphoglycerate [RHEA:15901]
Step 4 of 5: phosphopyruvate hydratase (EC 4.2.1.11). Genes: eno (EAH86_00110, A0A502D293)
  (2R)-2-phosphoglycerate = phosphoenolpyruvate + H2O [RHEA:10164]
Step 5 of 5: pyruvate kinase (EC 2.7.1.40). Genes: pyk (EAH86_05175, A0A502D1F3)
  pyruvate + ATP = phosphoenolpyruvate + ADP + H(+) [RHEA:18157]
